Organism: Deinococcus yavapaiensis KR-236. Proteins placed by automatic annotation (unreviewed entries).

Member: phosphatidylglycerol--prolipoprotein diacylglyceryl transferase (EC 2.5.1.145). Genes: lgt (DES52_11045, A0A318S612)
  L-cysteinyl-[prolipoprotein] + a 1,2-diacyl-sn-glycero-3-phospho-(1'-sn-glycerol) = an S-1,2-diacyl-sn-glyceryl-L-cysteinyl-[prolipoprotein] + sn-glycerol 1-phosphate + H(+) [RHEA:56712]

Pathway: lipoprotein biosynthesis (diacylglyceryl transfer) (protein modification) in Deinococcus yavapaiensis KR-236.
